Pathway: Phenylalanine, tyrosine and tryptophan biosynthesis - Cutibacterium granulosum
KEGG pathway cgrn00400
Organism: Cutibacterium granulosum (Prokaryotes > Bacteria > Actinomycetota > Cutibacterium)
Genes are placed on KEGG's reference pathway by orthology. The organism may not use every step.
Class: Metabolism > Amino acid metabolism

[Shikimate pathway, phosphoenolpyruvate + erythrose-4P => chorismate (module M00022, partly present)]
Step 1: Phosphoenolpyruvate + D-Erythrose 4-phosphate => 2-Dehydro-3-deoxy-D-arabino-heptonate 7-phosphate. Phosphoenolpyruvate + D-Erythrose 4-phosphate + H2O <=> 2-Dehydro-3-deoxy-D-arabino-heptonate 7-phosphate + Orthophosphate (R01826, EC 2.5.1.54). Catalysed by 3-deoxy-7-phosphoheptulonate synthase: aroH (4412665_01800).
Step 2: 2-Dehydro-3-deoxy-D-arabino-heptonate 7-phosphate => 3-Dehydroquinate. 2-Dehydro-3-deoxy-D-arabino-heptonate 7-phosphate <=> 3-Dehydroquinate + Orthophosphate (R03083, EC 4.2.3.4). Catalysed by 3-dehydroquinate synthase: aroB (4412665_01326).
Step 3: 3-Dehydroquinate <=> 3-Dehydroshikimate. 3-Dehydroquinate <=> 3-Dehydroshikimate + H2O (R03084, EC 4.2.1.10). Catalysed by 3-dehydroquinate dehydratase II: aroQ (4412665_01696).
Step 4: 3-Dehydroshikimate <=> Shikimate. Reaction R02413. No gene is listed for this step.
Step 5: Shikimate => Shikimate 3-phosphate. ATP + Shikimate <=> ADP + Shikimate 3-phosphate (R02412, EC 2.7.1.71). Catalysed by shikimate kinase: aroK (4412665_01327).
Step 6: Shikimate 3-phosphate <=> 5-O-(1-Carboxyvinyl)-3-phosphoshikimate. Phosphoenolpyruvate + Shikimate 3-phosphate <=> Orthophosphate + 5-O-(1-Carboxyvinyl)-3-phosphoshikimate (R03460, EC 2.5.1.19). Catalysed by 3-phosphoshikimate 1-carboxyvinyltransferase: aroA (4412665_01423).
Step 7: 5-O-(1-Carboxyvinyl)-3-phosphoshikimate => Chorismate. 5-O-(1-Carboxyvinyl)-3-phosphoshikimate <=> Chorismate + Orthophosphate (R01714, EC 4.2.3.5). Catalysed by chorismate synthase: aroC (4412665_01328).

[Further reactions]
* N-(5-Phospho-D-ribosyl)anthranilate <=> 1-(2-Carboxyphenylamino)-1-deoxy-D-ribulose 5-phosphate (R03509, EC 5.3.1.24). Catalysed by phosphoribosyl isomerase A: priA_2 (4412665_01352).
* Indoleglycerol phosphate <=> L-Tryptophan. L-Serine + Indoleglycerol phosphate <=> L-Tryptophan + D-Glyceraldehyde 3-phosphate + H2O (R02722, EC 4.2.1.20). Catalysed by tryptophan synthase beta chain: trpB_1 (4412665_00291).
* Phenylpyruvate <=> L-Phenylalanine. L-Phenylalanine + 2-Oxoglutarate <=> Phenylpyruvate + L-Glutamate (R00694, EC 2.6.1.9). Catalysed by histidinol-phosphate aminotransferase: hisC (4412665_01356), pat (4412665_00434).
* 3-(4-Hydroxyphenyl)pyruvate <=> L-Tyrosine. L-Tyrosine + 2-Oxoglutarate <=> 3-(4-Hydroxyphenyl)pyruvate + L-Glutamate (R00734, EC 2.6.1.9). Catalysed by histidinol-phosphate aminotransferase: hisC, pat.
* Indoleglycerol phosphate <=> Indole. Indoleglycerol phosphate <=> Indole + D-Glyceraldehyde 3-phosphate (R02340, EC 4.2.1.20). Catalysed by tryptophan synthase beta chain: trpB_1.
* Indole => L-Tryptophan. L-Serine + Indole <=> L-Tryptophan + H2O (R00674, EC 4.2.1.20). Catalysed by tryptophan synthase beta chain: trpB_1.
